Threonine and Lysine Metabolism in Bosea vaviloviae Vaf18
Subsystem of EMBL GEMs Bosea vaviloviae Vaf18, a genome-scale metabolic model of Bosea vaviloviae Vaf18. It holds 13 reactions and 22 genes.
The model file names no subsystems; reactions are grouped by the subsystem or pathway that their identifiers have in BiGG, VMH, KEGG or MetaCyc, so a group may be only a fragment of its pathway.

1. Aspartate kinase, EC 2.7.2.4
   L-Aspartate + ATP ⇌ 4-Phospho-L-aspartate + ADP  (cytosol)
   Genes: WP_069691019.1

2. Aspartate-semialdehyde dehydrogenase, EC 1.2.1.11
   L-Aspartate 4-semialdehyde + NADP+ + Phosphate ⇌ 4-Phospho-L-aspartate + H+ + NADPH  (cytosol)
   Genes: WP_069688946.1

3. L-allo-threonine dehydrogenase, EC 1.1.1.381
   L-Allo-threonine + NADP+ ⇌ L-2-Amino-3-oxobutanoate + H+ + NADPH  (cytosol)
   Genes: WP_069690857.1 or WP_069691253.1

4. Homoserine dehydrogenase (NADPH), EC 1.1.1.3
   L-Homoserine + NADP+ ⇌ L-Aspartate 4-semialdehyde + H+ + NADPH  (cytosol)
   Genes: WP_069691178.1

5. Dihydrodipicolinate synthase
   L-Aspartate 4-semialdehyde + Pyruvate → 2,3-Dihydrodipicolinate + H+ + 2 H2O  (cytosol)
   Genes: WP_069688417.1 or WP_069691074.1 or WP_069691202.1 or WP_069692263.1

6. Dihydrodipicolinate reductase (NADPH), EC 1.3.1.26
   2,3-Dihydrodipicolinate + H+ + NADPH → NADP+ + 2,3,4,5-Tetrahydrodipicolinate  (cytosol)
   Genes: WP_069692734.1 or WP_069693512.1

7. Tetrahydrodipicolinate succinylase, EC 2.3.1.117
   H2O + Succinyl-CoA + 2,3,4,5-Tetrahydrodipicolinate → CoA + N-Succinyl-2-L-amino-6-oxoheptanedioate  (cytosol)
   Genes: WP_069689823.1 or WP_083269869.1

8. Succinyldiaminopimelate transaminase, EC 2.6.1.17
   2-Oxoglutarate + N-Succinyl-LL-2,6-diaminoheptanedioate ⇌ L-Glutamate + N-Succinyl-2-L-amino-6-oxoheptanedioate  (cytosol)
   Genes: WP_069689213.1 or WP_069693381.1

9. Homoserine kinase, EC 2.7.1.39
   ATP + L-Homoserine → ADP + H+ + O-Phospho-L-homoserine  (cytosol)
   Genes: WP_069690125.1

10. Threonine synthase, EC 4.2.3.1
   H2O + O-Phospho-L-homoserine → Phosphate + L-Threonine  (cytosol)
   Genes: WP_069690138.1 or WP_083269965.1

11. Succinyl-diaminopimelate desuccinylase, EC 3.5.1.18
   H2O + N-Succinyl-LL-2,6-diaminoheptanedioate → LL-2,6-Diaminoheptanedioate + Succinate  (cytosol)
   Genes: WP_069689637.1 or WP_069689892.1

12. Diaminopimelate epimerase, EC 5.1.1.7
   LL-2,6-Diaminoheptanedioate ⇌ Meso-2,6-Diaminoheptanedioate  (cytosol)
   Genes: WP_069692710.1

13. Diaminopimelate decarboxylase, EC 4.1.1.20
   Meso-2,6-Diaminoheptanedioate + H+ → CO2 + L-Lysine  (cytosol)
   Genes: WP_069688461.1